Pyruvate oxidation in Methanomassiliicoccales archaeon LGM-DZ1

Genome GCA_030168595.1 (Thermoplasmatota); 4 of 10 orthologous groups present.

- PorA, Pyruvate:ferredoxin oxidoreductase or related 2-oxoacid:ferredoxin oxidoreductase, alpha subunit (COG0674; EC 1.2.7.1): O8W32_08040 (WII09111.1, 391 aa)
  2 oxidized [2Fe-2S]-[ferredoxin] + pyruvate + CoA = 2 reduced [2Fe-2S]-[ferredoxin] + acetyl-CoA + CO2 + H(+)
- PorB, Pyruvate:ferredoxin oxidoreductase or related 2-oxoacid:ferredoxin oxidoreductase, beta subunit (COG1013; EC 1.2.7.1): O8W32_08045 (WII09112.1, 315 aa)
  2 oxidized [2Fe-2S]-[ferredoxin] + pyruvate + CoA = 2 reduced [2Fe-2S]-[ferredoxin] + acetyl-CoA + CO2 + H(+)
- PorG, Pyruvate:ferredoxin oxidoreductase or related 2-oxoacid:ferredoxin oxidoreductase, gamma subunit (COG1014; EC 1.2.7.1): O8W32_01350 (WII09489.1, 198 aa), O8W32_08030 (WII09109.1, 185 aa)
  2 oxidized [2Fe-2S]-[ferredoxin] + pyruvate + CoA = 2 reduced [2Fe-2S]-[ferredoxin] + acetyl-CoA + CO2 + H(+)
- PorD, Pyruvate:ferredoxin oxidoreductase or related 2-oxoacid:ferredoxin oxidoreductase, delta subunit (COG1144; EC 1.2.7.1): O8W32_08035 (WII09110.1, 94 aa)
  2 oxidized [2Fe-2S]-[ferredoxin] + pyruvate + CoA = 2 reduced [2Fe-2S]-[ferredoxin] + acetyl-CoA + CO2 + H(+)
Not found in this genome: AcoB (COG0022), AceF (COG0508), AcoA (COG1071), PflD (COG1882), AceE (COG2609), PDC1 (COG3961)
